Glycine biosynthesis in Desulfovibrio porci

Class: Amino-acid biosynthesis. Proteins placed by automatic annotation (unreviewed entries).

Sub-pathway: glycine from L-serine
Step 1 of 1: glycine hydroxymethyltransferase (EC 2.1.2.1). Genes: glyA (FYJ44_01210, A0A6L5XHZ1)
  (6R)-5,10-methylene-5,6,7,8-tetrahydrofolate + glycine + H2O = (6S)-5,6,7,8-tetrahydrofolate + L-serine [RHEA:15481]
